L-tryptophan biosynthesis in Exiguobacterium chiriqhucha RW-2

Class: Amino-acid biosynthesis. Proteins placed by automatic annotation (unreviewed entries).

Sub-pathway: L-tryptophan from chorismate
Step 1 of 5: anthranilate synthase (EC 4.1.3.27). Genes: trpE (M467_11215, U1N1K5)
  chorismate + L-glutamine = anthranilate + pyruvate + L-glutamate + H(+) [RHEA:21732]
Step 2 of 5: anthranilate phosphoribosyltransferase (EC 2.4.2.18). Genes: trpD (M467_09110, U1LYK5)
  N-(5-phospho-beta-D-ribosyl)anthranilate + diphosphate = 5-phospho-alpha-D-ribose 1-diphosphate + anthranilate [RHEA:11768]
Step 3 of 5: phosphoribosylanthranilate isomerase (EC 5.3.1.24). Genes: trpF (M467_09120, U1LXP5)
  N-(5-phospho-beta-D-ribosyl)anthranilate = 1-(2-carboxyphenylamino)-1-deoxy-D-ribulose 5-phosphate [RHEA:21540]
Step 4 of 5: indole-3-glycerol-phosphate synthase (EC 4.1.1.48). Genes: trpC (M467_09115, U1LJ02)
  1-(2-carboxyphenylamino)-1-deoxy-D-ribulose 5-phosphate + H(+) = (1S,2R)-1-C-(indol-3-yl)glycerol 3-phosphate + CO2 + H2O [RHEA:23476]
Step 5 of 5: tryptophan synthase (EC 4.2.1.20). Genes: trpA (M467_09130, U1N087), trpB (M467_09125, U1N4F3)
  (1S,2R)-1-C-(indol-3-yl)glycerol 3-phosphate + L-serine = D-glyceraldehyde 3-phosphate + L-tryptophan + H2O [RHEA:10532]
